A KEGG organism pathway
Organism: Skermanella mucosa (Prokaryotes > Bacteria > Alphaproteobacteria > Skermanella)
The steps and any description are KEGG's general ones. This genome's genes are matched to them by orthology.

Reaction sequence 1:
(1) Pyruvate => (S)-2-Acetolactate. (S)-2-Acetolactate + CO2 <=> 2 Pyruvate (R00226, EC 2.2.1.6). Catalysed by acetolactate synthase I/II/III large subunit: JL100_003355, JL100_003975, JL100_016080, JL100_030820; acetolactate synthase I/III small subunit: ilvN (JL100_003970).
(2) (S)-2-Acetolactate <=> 3-Hydroxy-3-methyl-2-oxobutanoic acid (R05071, EC 1.1.1.86). Catalysed by ketol-acid reductoisomerase: ilvC (JL100_003965).
(3) 3-Hydroxy-3-methyl-2-oxobutanoic acid <=> (R)-2,3-Dihydroxy-3-methylbutanoate. (R)-2,3-Dihydroxy-3-methylbutanoate + NADP+ <=> 3-Hydroxy-3-methyl-2-oxobutanoic acid + NADPH + H+ (R04440, EC 1.1.1.86). Catalysed by ketol-acid reductoisomerase: ilvC.
Alternative to steps 2-3: (S)-2-Acetolactate => (R)-2,3-Dihydroxy-3-methylbutanoate. (R)-2,3-Dihydroxy-3-methylbutanoate + NADP+ <=> (S)-2-Acetolactate + NADPH + H+ (R04439, EC 1.1.1.86). Catalysed by ketol-acid reductoisomerase: ilvC.
(4) (R)-2,3-Dihydroxy-3-methylbutanoate => 3-Methyl-2-oxobutanoic acid. (R)-2,3-Dihydroxy-3-methylbutanoate <=> 3-Methyl-2-oxobutanoic acid + H2O (R04441, EC 4.2.1.9). Catalysed by dihydroxy-acid dehydratase: ilvD (JL100_012080), ilvD (JL100_031305).
(5) 3-Methyl-2-oxobutanoic acid => L-Valine. L-Valine + 2-Oxoglutarate <=> 3-Methyl-2-oxobutanoic acid + L-Glutamate (R01214, EC 2.6.1.42). Catalysed by branched-chain amino acid aminotransferase: JL100_004550, JL100_017445, JL100_026600, JL100_036060.
(6) New starting compound: 2-Oxobutanoate => (S)-2-Aceto-2-hydroxybutanoate. Pyruvate + 2-Oxobutanoate <=> (S)-2-Aceto-2-hydroxybutanoate + CO2 (R08648, EC 2.2.1.6). Catalysed by acetolactate synthase I/II/III large subunit: JL100_003355, JL100_003975, JL100_016080, JL100_030820; acetolactate synthase I/III small subunit: ilvN.
(7) (S)-2-Aceto-2-hydroxybutanoate <=> (R)-3-Hydroxy-3-methyl-2-oxopentanoate (R05069, EC 1.1.1.86). Catalysed by ketol-acid reductoisomerase: ilvC.
(8) (R)-3-Hydroxy-3-methyl-2-oxopentanoate <=> (R)-2,3-Dihydroxy-3-methylpentanoate. (R)-2,3-Dihydroxy-3-methylpentanoate + NADP+ <=> (R)-3-Hydroxy-3-methyl-2-oxopentanoate + NADPH + H+ (R05068, EC 1.1.1.86). Catalysed by ketol-acid reductoisomerase: ilvC.
(9) (R)-2,3-Dihydroxy-3-methylpentanoate => (S)-3-Methyl-2-oxopentanoic acid. (R)-2,3-Dihydroxy-3-methylpentanoate <=> (S)-3-Methyl-2-oxopentanoic acid + H2O (R05070, EC 4.2.1.9). Catalysed by dihydroxy-acid dehydratase: ilvD.
(10) (S)-3-Methyl-2-oxopentanoic acid => L-Isoleucine. L-Isoleucine + 2-Oxoglutarate <=> (S)-3-Methyl-2-oxopentanoic acid + L-Glutamate (R02199, EC 2.6.1.42). Catalysed by branched-chain amino acid aminotransferase: JL100_004550, JL100_017445, JL100_026600, JL100_036060.

Reaction sequence 2:
(1) 3-Methyl-2-oxobutanoic acid + Acetyl-CoA => alpha-Isopropylmalate. alpha-Isopropylmalate + CoA <=> Acetyl-CoA + 3-Methyl-2-oxobutanoic acid + H2O (R01213, EC 2.3.3.13). Catalysed by 2-isopropylmalate synthase: JL100_003950, cimA (JL100_012940).
(2) alpha-Isopropylmalate <=> (2R,3S)-3-Isopropylmalate. alpha-Isopropylmalate <=> 2-Isopropylmaleate + H2O (R03968, EC 4.2.1.33). Catalysed by 3-isopropylmalate/(R)-2-methylmalate dehydratase large subunit: leuC (JL100_004015), leuC (JL100_032920), JL100_034140, JL100_034145; 3-isopropylmalate/(R)-2-methylmalate dehydratase small subunit: leuD (JL100_004020), leuD (JL100_032925), leuD (JL100_034150), JL100_034155. Then: (2R,3S)-3-Isopropylmalate <=> 2-Isopropylmaleate + H2O (R04001, EC 4.2.1.33). Catalysed by 3-isopropylmalate/(R)-2-methylmalate dehydratase large subunit: leuC, JL100_034140, JL100_034145; 3-isopropylmalate/(R)-2-methylmalate dehydratase small subunit: leuD, JL100_034155.
(3) (2R,3S)-3-Isopropylmalate => 4-Methyl-2-oxopentanoate. (2R,3S)-3-Isopropylmalate + NAD+ <=> (2S)-2-Isopropyl-3-oxosuccinate + NADH + H+ (R04426, EC 1.1.1.85). Catalysed by 3-isopropylmalate dehydrogenase: leuB (JL100_004025). Then: 4-Methyl-2-oxopentanoate + CO2 <=> (2S)-2-Isopropyl-3-oxosuccinate (R01652). Non-enzymatic.

Reaction sequence 3 (genes listed for only part of it):
(1) Pyruvate => (R)-2-Methylmalate. Reaction R07399. No gene is listed for this step.
(2) (R)-2-Methylmalate => 2-Methylmaleate. (R)-2-Methylmalate <=> 2-Methylmaleate + H2O (R03896, EC 4.2.1.35). Catalysed by 3-isopropylmalate/(R)-2-methylmalate dehydratase large subunit: leuC, JL100_034140, JL100_034145; 3-isopropylmalate/(R)-2-methylmalate dehydratase small subunit: leuD, JL100_034155.
(3) 2-Methylmaleate => D-erythro-3-Methylmalate. 2-Methylmaleate + H2O <=> D-erythro-3-Methylmalate (R03898, EC 4.2.1.35). Catalysed by 3-isopropylmalate/(R)-2-methylmalate dehydratase large subunit: leuC, JL100_034140, JL100_034145; 3-isopropylmalate/(R)-2-methylmalate dehydratase small subunit: leuD, JL100_034155.
(4) D-erythro-3-Methylmalate => 2-Oxobutanoate. 2-Oxobutanoate + CO2 + NADH + H+ <=> D-erythro-3-Methylmalate + NAD+ (R00994, EC 1.1.1.85). Catalysed by 3-isopropylmalate dehydrogenase: leuB.

Further reactions:
L-Threonine => 2-Oxobutanoate. L-Threonine <=> 2-Oxobutanoate + Ammonia (R00996, EC 4.3.1.19). Catalysed by threonine dehydratase: JL100_008515, JL100_011560, ilvA (JL100_022935).
3-Methyl-2-oxobutanoic acid => L-Valine. L-Valine + H2O + NAD+ <=> 3-Methyl-2-oxobutanoic acid + Ammonia + NADH + H+ (R01434, EC 1.4.1.9). Catalysed by leucine dehydrogenase: JL100_019385.
(S)-3-Methyl-2-oxopentanoic acid => L-Isoleucine. L-Isoleucine + NAD+ + H2O <=> (S)-3-Methyl-2-oxopentanoic acid + Ammonia + NADH + H+ (R02196, EC 1.4.1.9). Catalysed by leucine dehydrogenase: JL100_019385.
L-Leucine <=> 4-Methyl-2-oxopentanoate. L-Leucine + H2O + NAD+ <=> 4-Methyl-2-oxopentanoate + Ammonia + NADH + H+ (R01088, EC 1.4.1.9). Catalysed by leucine dehydrogenase: JL100_019385.
L-Leucine <=> 4-Methyl-2-oxopentanoate. L-Leucine + 2-Oxoglutarate <=> 4-Methyl-2-oxopentanoate + L-Glutamate (R01090, EC 2.6.1.42). Catalysed by branched-chain amino acid aminotransferase: JL100_004550, JL100_017445, JL100_026600, JL100_036060.

Name of this pathway: Valine, leucine and isoleucine biosynthesis - Skermanella mucosa
KEGG pathway smuc00290
Class: Metabolism > Amino acid metabolism

Modules complete in this genome:
Valine/isoleucine biosynthesis, pyruvate => valine / 2-oxobutanoate => isoleucine (M00019)
Isoleucine biosynthesis, threonine => 2-oxobutanoate => isoleucine (M00570)
Leucine biosynthesis, 2-oxoisovalerate => 2-oxoisocaproate (M00432)
